# Starch and sucrose metabolism - Streptomyces lunaelactis
KEGG pathway slk00500
Organism: Streptomyces lunaelactis (Prokaryotes > Bacteria > Actinomycetota > Streptomyces)
Derived from the reference map by orthology, which does not show that the pathway is active here.
Class: Metabolism > Carbohydrate metabolism

## Trehalose biosynthesis, D-glucose-1P => trehalose (module M00565, partly present)
Step 1: D-Glucose 1-phosphate => ADP-glucose. ATP + D-Glucose 1-phosphate <=> Diphosphate + ADP-glucose (R00948, EC 2.7.7.27). Catalysed by glucose-1-phosphate adenylyltransferase: glgC (SLUN_34780).
Step 2: ADP-glucose => Amylose. Reaction R02421. No gene is listed for this step.
Step 3: Amylose <=> Starch (R02110, EC 2.4.1.18). Catalysed by 1,4-alpha-glucan branching enzyme: SLUN_27490.
Step 4: Starch => Maltodextrin. Starch + n H2O <=> (n+1) Maltodextrin (R11261, EC 3.2.1.68). Catalysed by isoamylase: glgX (SLUN_27665), glgX (SLUN_31045).
Step 5: Maltodextrin <=> 1-alpha-D-[(1->4)-alpha-D-Glucosyl](n-1)-alpha-D-glucopyranoside (R01824, EC 5.4.99.15). Catalysed by (1->4)-alpha-D-glucan 1-alpha-D-glucosylmutase: treY (SLUN_31040).
Step 6: 1-alpha-D-[(1->4)-alpha-D-Glucosyl](n-1)-alpha-D-glucopyranoside => alpha,alpha-Trehalose. 1-alpha-D-[(1->4)-alpha-D-Glucosyl](n-1)-alpha-D-glucopyranoside + H2O <=> alpha,alpha-Trehalose + Maltodextrin (R11256, EC 3.2.1.141). Catalysed by maltooligosyltrehalose trehalohydrolase: treZ (SLUN_31015).

## Further reactions
- D-Glucose 1-phosphate => UDP-glucose. UTP + D-Glucose 1-phosphate <=> Diphosphate + UDP-glucose (R00289, EC 2.7.7.9). Catalysed by UTP--glucose-1-phosphate uridylyltransferase: galU (SLUN_16415).
- Starch => D-Glucose 1-phosphate. Starch + Orthophosphate <=> Amylose + D-Glucose 1-phosphate (R02111, EC 2.4.1.1). Catalysed by glycogen phosphorylase: SLUN_27540; 4-alpha-glucanotransferase: malQ (SLUN_13515).
- D-Glucose 1-phosphate => CDP-glucose. CTP + D-Glucose 1-phosphate <=> Diphosphate + CDP-glucose (R00956, EC 2.7.7.33). Catalysed by glucose-1-phosphate cytidylyltransferase: SLUN_34515.
- D-Glucose => D-Glucose 6-phosphate. ATP + D-Glucose <=> ADP + D-Glucose 6-phosphate (R00299, EC 2.7.1.2). Catalysed by glucokinase: SLUN_05100, SLUN_10435, SLUN_17960, SLUN_32235.
- D-Glucose 6-phosphate <=> D-Fructose 6-phosphate (R00771, EC 5.3.1.9). Catalysed by glucose-6-phosphate isomerase: SLUN_09320.
- UDP-glucose + D-Glucose 6-phosphate => alpha,alpha'-Trehalose 6-phosphate. UDP-glucose + alpha-D-Glucose 6-phosphate <=> UDP + alpha,alpha'-Trehalose 6-phosphate (R02737, EC 2.4.1.15). Catalysed by trehalose 6-phosphate synthase: SLUN_17935.
- alpha,alpha'-Trehalose 6-phosphate => alpha,alpha-Trehalose. alpha,alpha'-Trehalose 6-phosphate + H2O <=> alpha,alpha-Trehalose + Orthophosphate (R02778, EC 3.1.3.12). Catalysed by trehalose 6-phosphate phosphatase: otsB (SLUN_17940).
- alpha,alpha-Trehalose => alpha,alpha'-Trehalose 6-phosphate. alpha,alpha-Trehalose + Protein N(pi)-phospho-L-histidine <=> alpha,alpha'-Trehalose 6-phosphate + Protein histidine (R02780, EC 2.7.1.201). Catalysed by sugar PTS system EIIA component: SLUN_06135.
- D-Glucose 1-phosphate + ADP-glucose => alpha-Maltose 1-phosphate. ADP-glucose + D-Glucose 1-phosphate <=> ADP + alpha-Maltose 1-phosphate (R11530, EC 2.4.1.342). Catalysed by alpha-maltose-1-phosphate synthase: SLUN_34775.
- alpha-Maltose 1-phosphate => Amylose. alpha-Maltose 1-phosphate + Amylose(n) <=> Orthophosphate + Amylose(n+2) (R09994, EC 2.4.99.16). Catalysed by starch synthase (maltosyl-transferring): SLUN_27505.
- Cellobiose => D-Glucose. Cellobiose + H2O <=> 2 D-Glucose (R00306, EC 3.2.1.21). Catalysed by beta-glucosidase: SLUN_12120, SLUN_28030; beta-glucosidase: SLUN_14345, SLUN_31020, SLUN_34010, SLUN_34735.
- 6-Phospho-beta-D-glucosyl-(1,4)-D-glucose => D-Glucose 6-phosphate + D-Glucose. 6-Phospho-beta-D-glucosyl-(1,4)-D-glucose + H2O <=> D-Glucose + D-Glucose 6-phosphate (R00839, EC 3.2.1.86). Catalysed by 6-phospho-beta-glucosidase: SLUN_03990, SLUN_13565.
- Cellulose => Cellodextrin. Cellulose + H2O <=> Cellulose + Cellodextrin (R11307, EC 3.2.1.4). Catalysed by endoglucanase: SLUN_14575, SLUN_35790, SLUN_37720.
- Cellodextrin => Cellobiose + D-Glucose. Cellodextrin + (n-2) H2O <=> (n-2) D-Glucose + Cellobiose (R02887, EC 3.2.1.21). Catalysed by beta-glucosidase: SLUN_12120, SLUN_28030; beta-glucosidase: SLUN_14345, SLUN_31020, SLUN_34010, SLUN_34735.
- Cellodextrin <=> Cellobiose (R11308, EC 3.2.1.4). Catalysed by endoglucanase: SLUN_14575, SLUN_35790, SLUN_37720.
- Starch <=> Dextrin + Maltose (R02112, EC 3.2.1.1). Catalysed by alpha-amylase: SLUN_10960; maltose alpha-D-glucosyltransferase / alpha-amylase: treS (SLUN_27500).
- Maltose => D-Glucose. Maltose + H2O <=> 2 D-Glucose (R00028, EC 3.2.1.20). Catalysed by alpha-glucosidase: SLUN_04320, SLUN_06155, SLUN_06205, SLUN_10995, SLUN_11015, SLUN_29530.
- Maltose <=> alpha,alpha-Trehalose (R01557, EC 5.4.99.16). Catalysed by maltose alpha-D-glucosyltransferase / alpha-amylase: treS.
- Maltose => Maltose 6'-phosphate. Protein N(pi)-phospho-L-histidine + Maltose <=> Protein histidine + Maltose 6'-phosphate (R04111, EC 2.7.1.208). Catalysed by sugar PTS system EIIA component: SLUN_06135.
- Maltose => D-Glucose + Amylose. Amylose + n D-Glucose <=> n Maltose (R05196, EC 2.4.1.25). Catalysed by 4-alpha-glucanotransferase: malQ.
- Maltose => alpha-Maltose 1-phosphate. ATP + Maltose <=> ADP + alpha-Maltose 1-phosphate (R09945, EC 2.7.1.175). Catalysed by maltokinase: SLUN_27495.
- Maltodextrin => Maltose. Maltodextrin + H2O <=> Maltose (R11262, EC 3.2.1.1). Catalysed by alpha-amylase: SLUN_10960; maltose alpha-D-glucosyltransferase / alpha-amylase: treS.
- Sucrose => D-Glucose + D-Fructose. Sucrose + H2O <=> D-Fructose + D-Glucose (R00801, EC 3.2.1.20). Catalysed by alpha-glucosidase: SLUN_04320, SLUN_06155, SLUN_06205, SLUN_10995, SLUN_11015, SLUN_29530.
- D-Fructose => D-Fructose 6-phosphate. ATP + D-Fructose <=> ADP + D-Fructose 6-phosphate (R00760, EC 2.7.1.4). Catalysed by fructokinase: SLUN_09390, SLUN_34700.
- Sucrose => Sucrose 6-phosphate. Sucrose + Protein N(pi)-phospho-L-histidine <=> Sucrose 6-phosphate + Protein histidine (R00811, EC 2.7.1.211). Catalysed by sucrose PTS system EIIBCA or EIIBC component: SLUN_17865.
- beta-D-Glucoside => D-Glucose. beta-D-Glucoside + H2O <=> D-Glucose + ROH (R03527, EC 3.2.1.21). Catalysed by beta-glucosidase: SLUN_12120, SLUN_28030; beta-glucosidase: SLUN_14345, SLUN_31020, SLUN_34010, SLUN_34735.
